Ribosome - Mycoplasmopsis caviae
KEGG pathway mcav03010
Organism: Mycoplasmopsis caviae (Prokaryotes > Bacteria > Mycoplasmatota > Mycoplasmopsis)
The steps and any description are KEGG's general ones. This genome's genes are matched to them by orthology.
Only part of this genome's gene assignments is listed here.
Class: Genetic Information Processing > Translation

[Genes]
* rplA (NPA07_05565): large subunit ribosomal protein L1 [K02863]
* rplJ (NPA07_01640): large subunit ribosomal protein L10 [K02864]
* rplK (NPA07_05560): large subunit ribosomal protein L11 [K02867]
* rplN (NPA07_03585): large subunit ribosomal protein L14 [K02874]
* rplO (NPA07_03545): large subunit ribosomal protein L15 [K02876]
* rplP (NPA07_03600): large subunit ribosomal protein L16 [K02878]
* rplR (NPA07_03555): large subunit ribosomal protein L18 [K02881]
* rplB (NPA07_03620): 50S ribosomal protein L2 [K02886]
* rplT (NPA07_03795): large subunit ribosomal protein L20 [K02887]
* rplU (NPA07_01990): large subunit ribosomal protein L21 [K02888]
* rplV (NPA07_03610): large subunit ribosomal protein L22 [K02890]
* rplW (NPA07_03625): large subunit ribosomal protein L23 [K02892]
* rplX (NPA07_03580): large subunit ribosomal protein L24 [K02895]
* rpmB (NPA07_00615): large subunit ribosomal protein L28 [K02902]
* rpmC (NPA07_03595): large subunit ribosomal protein L29 [K02904]
* rplC (NPA07_03635): large subunit ribosomal protein L3 [K02906]
* rpmE (NPA07_03885): large subunit ribosomal protein L31 [K02909]
* rpmF (NPA07_01825): large subunit ribosomal protein L32 [K02911]
* rpmG (NPA07_00665): large subunit ribosomal protein L33 [K02913]
* rpmG (NPA07_05505): large subunit ribosomal protein L33 [K02913]
* rpmH (NPA07_00885): large subunit ribosomal protein L34 [K02914]
* rpmI (NPA07_03800): large subunit ribosomal protein L35 [K02916]
* rpmJ (NPA07_01880): large subunit ribosomal protein L36 [K02919]
* rplD (NPA07_03630): large subunit ribosomal protein L4 [K02926]
* rplE (NPA07_03575): large subunit ribosomal protein L5 [K02931]
* rplL (NPA07_01645): large subunit ribosomal protein L7/L12 [K02935]
* rplI (NPA07_01625): large subunit ribosomal protein L9 [K02939]
* rpsK (NPA07_01890): small subunit ribosomal protein S11 [K02948]
* rpsL (NPA07_01670): small subunit ribosomal protein S12 [K02950]
* rpsM (NPA07_01885): small subunit ribosomal protein S13 [K02952]
* rpsO (NPA07_01700): small subunit ribosomal protein S15 [K02956]
* rpsQ (NPA07_03590): small subunit ribosomal protein S17 [K02961]
* rpsR (NPA07_04080): small subunit ribosomal protein S18 [K02963]
* rpsS (NPA07_03615): small subunit ribosomal protein S19 [K02965]
* rpsB (NPA07_02815): small subunit ribosomal protein S2 [K02967]
* rpsC (NPA07_03605): small subunit ribosomal protein S3 [K02982]
* rpsD (NPA07_03890): small subunit ribosomal protein S4 [K02986]
* rpsE (NPA07_03550): small subunit ribosomal protein S5 [K02988]
* rpsG (NPA07_01665): small subunit ribosomal protein S7 [K02992]
* rpsH (NPA07_03565): small subunit ribosomal protein S8 [K02994]
* rpsI (NPA07_04745): small subunit ribosomal protein S9 [K02996]
